# Ribosome biogenesis in eukaryotes - Cryptomeria japonica (Japanese cedar) (part 2 of 7)
KEGG pathway cjf03008
Organism: Cryptomeria japonica (Japanese cedar) (Eukaryotes > Plants > other Seed plants > Cypress family)
Derived from the reference map by orthology, which does not show that the pathway is active here.

[Genes]
  131864207: small subunit 18S ribosomal RNA [K01979]
  131864208: small subunit 18S ribosomal RNA [K01979]
  131864278: small subunit 18S ribosomal RNA [K01979]
  131864279: small subunit 18S ribosomal RNA [K01979]
  131864281: small subunit 18S ribosomal RNA [K01979]
  131864282: small subunit 18S ribosomal RNA [K01979]
  131864283: small subunit 18S ribosomal RNA [K01979]
  131864284: small subunit 18S ribosomal RNA [K01979]
  131864285: small subunit 18S ribosomal RNA [K01979]
  131864286: small subunit 18S ribosomal RNA [K01979]
  131864287: small subunit 18S ribosomal RNA [K01979]
  131864288: small subunit 18S ribosomal RNA [K01979]
  131864289: small subunit 18S ribosomal RNA [K01979]
  131864290: small subunit 18S ribosomal RNA [K01979]
  131864292: small subunit 18S ribosomal RNA [K01979]
  131864293: small subunit 18S ribosomal RNA [K01979]
  131864294: small subunit 18S ribosomal RNA [K01979]
  131864295: small subunit 18S ribosomal RNA [K01979]
  131864385: small subunit 18S ribosomal RNA [K01979]
  131864386: small subunit 18S ribosomal RNA [K01979]
  131864387: small subunit 18S ribosomal RNA [K01979]
  131864388: small subunit 18S ribosomal RNA [K01979]
  131864389: small subunit 18S ribosomal RNA [K01979]
  131864391: small subunit 18S ribosomal RNA [K01979]
  131864392: small subunit 18S ribosomal RNA [K01979]
  131864393: small subunit 18S ribosomal RNA [K01979]
  131864394: small subunit 18S ribosomal RNA [K01979]
  131864395: small subunit 18S ribosomal RNA [K01979]
  131864396: small subunit 18S ribosomal RNA [K01979]
  131864455: small subunit 18S ribosomal RNA [K01979]
  131864456: small subunit 18S ribosomal RNA [K01979]
  131864457: small subunit 18S ribosomal RNA [K01979]
  131864458: small subunit 18S ribosomal RNA [K01979]
  131864459: small subunit 18S ribosomal RNA [K01979]
  131864501: small subunit 18S ribosomal RNA [K01979]
  131864502: small subunit 18S ribosomal RNA [K01979]
  131864503: small subunit 18S ribosomal RNA [K01979]
  131864504: small subunit 18S ribosomal RNA [K01979]
  131864505: small subunit 18S ribosomal RNA [K01979]
  131864507: small subunit 18S ribosomal RNA [K01979]
  131864508: small subunit 18S ribosomal RNA [K01979]
  131864509: small subunit 18S ribosomal RNA [K01979]
  131864510: small subunit 18S ribosomal RNA [K01979]
  131864511: small subunit 18S ribosomal RNA [K01979]
  131864569: small subunit 18S ribosomal RNA [K01979]
  131864570: small subunit 18S ribosomal RNA [K01979]
  131864572: small subunit 18S ribosomal RNA [K01979]
  131864573: small subunit 18S ribosomal RNA [K01979]
  131864574: small subunit 18S ribosomal RNA [K01979]
  131864576: small subunit 18S ribosomal RNA [K01979]
  131864577: small subunit 18S ribosomal RNA [K01979]
  131864579: small subunit 18S ribosomal RNA [K01979]
  131864580: small subunit 18S ribosomal RNA [K01979]
  131864581: small subunit 18S ribosomal RNA [K01979]
  131864582: small subunit 18S ribosomal RNA [K01979]
  131864583: small subunit 18S ribosomal RNA [K01979]
  131864585: small subunit 18S ribosomal RNA [K01979]
  131864586: small subunit 18S ribosomal RNA [K01979]
  131864587: small subunit 18S ribosomal RNA [K01979]
  131864588: small subunit 18S ribosomal RNA [K01979]
  131864647: small subunit 18S ribosomal RNA [K01979]
  131864649: small subunit 18S ribosomal RNA [K01979]
  131864650: small subunit 18S ribosomal RNA [K01979]
  131864651: small subunit 18S ribosomal RNA [K01979]
  131864652: small subunit 18S ribosomal RNA [K01979]
  131864653: small subunit 18S ribosomal RNA [K01979]
  131864655: small subunit 18S ribosomal RNA [K01979]
  131864656: small subunit 18S ribosomal RNA [K01979]
  131864657: small subunit 18S ribosomal RNA [K01979]
  131864658: small subunit 18S ribosomal RNA [K01979]
  131864659: small subunit 18S ribosomal RNA [K01979]
  131864661: small subunit 18S ribosomal RNA [K01979]
  131864662: small subunit 18S ribosomal RNA [K01979]
  131864663: small subunit 18S ribosomal RNA [K01979]
  131864664: small subunit 18S ribosomal RNA [K01979]
  131864665: small subunit 18S ribosomal RNA [K01979]
  131864723: small subunit 18S ribosomal RNA [K01979]
  131864724: small subunit 18S ribosomal RNA [K01979]
  131864725: small subunit 18S ribosomal RNA [K01979]
  131864727: small subunit 18S ribosomal RNA [K01979]
  131864728: small subunit 18S ribosomal RNA [K01979]
  131864729: small subunit 18S ribosomal RNA [K01979]
  131864730: small subunit 18S ribosomal RNA [K01979]
  131864731: small subunit 18S ribosomal RNA [K01979]
  131864733: small subunit 18S ribosomal RNA [K01979]
  131864734: small subunit 18S ribosomal RNA [K01979]
  131864735: small subunit 18S ribosomal RNA [K01979]
  131864736: small subunit 18S ribosomal RNA [K01979]
  131864737: small subunit 18S ribosomal RNA [K01979]
  131864739: small subunit 18S ribosomal RNA [K01979]
  131864740: small subunit 18S ribosomal RNA [K01979]
  131864796: small subunit 18S ribosomal RNA [K01979]
  131864797: small subunit 18S ribosomal RNA [K01979]
  131864798: small subunit 18S ribosomal RNA [K01979]
  131864800: small subunit 18S ribosomal RNA [K01979]
  131864802: small subunit 18S ribosomal RNA [K01979]
  131864803: small subunit 18S ribosomal RNA [K01979]
  131864804: small subunit 18S ribosomal RNA [K01979]
  131864805: small subunit 18S ribosomal RNA [K01979]
  131864841: small subunit 18S ribosomal RNA [K01979]
  131864842: small subunit 18S ribosomal RNA [K01979]
  131864843: small subunit 18S ribosomal RNA [K01979]
  131864844: small subunit 18S ribosomal RNA [K01979]
  131864845: small subunit 18S ribosomal RNA [K01979]
  131864847: small subunit 18S ribosomal RNA [K01979]
  131864902: small subunit 18S ribosomal RNA [K01979]
  131864903: small subunit 18S ribosomal RNA [K01979]
  131864904: small subunit 18S ribosomal RNA [K01979]
  131864905: small subunit 18S ribosomal RNA [K01979]
  131864907: small subunit 18S ribosomal RNA [K01979]
  131864908: small subunit 18S ribosomal RNA [K01979]
  131864909: small subunit 18S ribosomal RNA [K01979]
  131864910: small subunit 18S ribosomal RNA [K01979]
  131864911: small subunit 18S ribosomal RNA [K01979]
  131864917: small subunit 18S ribosomal RNA [K01979]
  131864919: small subunit 18S ribosomal RNA [K01979]
  131864920: small subunit 18S ribosomal RNA [K01979]
  131864921: small subunit 18S ribosomal RNA [K01979]
  131864922: small subunit 18S ribosomal RNA [K01979]
  131864923: small subunit 18S ribosomal RNA [K01979]
  131864924: small subunit 18S ribosomal RNA [K01979]
  131864925: small subunit 18S ribosomal RNA [K01979]
  131864926: small subunit 18S ribosomal RNA [K01979]
  131864927: small subunit 18S ribosomal RNA [K01979]
  131864928: small subunit 18S ribosomal RNA [K01979]
  131864931: small subunit 18S ribosomal RNA [K01979]
  131864992: small subunit 18S ribosomal RNA [K01979]
  131864993: small subunit 18S ribosomal RNA [K01979]
  131864994: small subunit 18S ribosomal RNA [K01979]
  131864995: small subunit 18S ribosomal RNA [K01979]
  131865049: small subunit 18S ribosomal RNA [K01979]
  131865050: small subunit 18S ribosomal RNA [K01979]
  131865051: small subunit 18S ribosomal RNA [K01979]
  131865052: small subunit 18S ribosomal RNA [K01979]
  131865053: small subunit 18S ribosomal RNA [K01979]
  131865054: small subunit 18S ribosomal RNA [K01979]
  131865055: small subunit 18S ribosomal RNA [K01979]
  131865057: small subunit 18S ribosomal RNA [K01979]
  131865058: small subunit 18S ribosomal RNA [K01979]
  131865059: small subunit 18S ribosomal RNA [K01979]
  131865060: small subunit 18S ribosomal RNA [K01979]
  131865061: small subunit 18S ribosomal RNA [K01979]
  131865063: small subunit 18S ribosomal RNA [K01979]
  131865064: small subunit 18S ribosomal RNA [K01979]
  131865065: small subunit 18S ribosomal RNA [K01979]
  131865066: small subunit 18S ribosomal RNA [K01979]
  131865067: small subunit 18S ribosomal RNA [K01979]
  131865069: small subunit 18S ribosomal RNA [K01979]
  131865070: small subunit 18S ribosomal RNA [K01979]
  131865071: small subunit 18S ribosomal RNA [K01979]
  131865072: small subunit 18S ribosomal RNA [K01979]
  131865073: small subunit 18S ribosomal RNA [K01979]
  131865074: small subunit 18S ribosomal RNA [K01979]
  131865076: small subunit 18S ribosomal RNA [K01979]
  131865077: small subunit 18S ribosomal RNA [K01979]
  131865144: small subunit 18S ribosomal RNA [K01979]
  131865145: small subunit 18S ribosomal RNA [K01979]
  131865146: small subunit 18S ribosomal RNA [K01979]
  131865147: small subunit 18S ribosomal RNA [K01979]
  131865201: small subunit 18S ribosomal RNA [K01979]
  131865202: small subunit 18S ribosomal RNA [K01979]
  131865203: small subunit 18S ribosomal RNA [K01979]
  131865204: small subunit 18S ribosomal RNA [K01979]
  131865205: small subunit 18S ribosomal RNA [K01979]
  131865206: small subunit 18S ribosomal RNA [K01979]
  131865208: small subunit 18S ribosomal RNA [K01979]
  131865209: small subunit 18S ribosomal RNA [K01979]
  131865210: small subunit 18S ribosomal RNA [K01979]
  131865211: small subunit 18S ribosomal RNA [K01979]
  131865212: small subunit 18S ribosomal RNA [K01979]
  131865214: small subunit 18S ribosomal RNA [K01979]
  131865215: small subunit 18S ribosomal RNA [K01979]
  131865268: small subunit 18S ribosomal RNA [K01979]
  131865269: small subunit 18S ribosomal RNA [K01979]
  131865270: small subunit 18S ribosomal RNA [K01979]
  131865271: small subunit 18S ribosomal RNA [K01979]
  131865272: small subunit 18S ribosomal RNA [K01979]
  131865273: small subunit 18S ribosomal RNA [K01979]
  131865275: small subunit 18S ribosomal RNA [K01979]
  131865276: small subunit 18S ribosomal RNA [K01979]
  131865277: small subunit 18S ribosomal RNA [K01979]
  131865278: small subunit 18S ribosomal RNA [K01979]
  131865279: small subunit 18S ribosomal RNA [K01979]
  131865281: small subunit 18S ribosomal RNA [K01979]
  131865282: small subunit 18S ribosomal RNA [K01979]
  131865283: small subunit 18S ribosomal RNA [K01979]
  131865284: small subunit 18S ribosomal RNA [K01979]
  131865285: small subunit 18S ribosomal RNA [K01979]
  131865287: small subunit 18S ribosomal RNA [K01979]
  131865288: small subunit 18S ribosomal RNA [K01979]
  131865289: small subunit 18S ribosomal RNA [K01979]
  131865345: small subunit 18S ribosomal RNA [K01979]
  131865347: small subunit 18S ribosomal RNA [K01979]
  131865348: small subunit 18S ribosomal RNA [K01979]
  131865349: small subunit 18S ribosomal RNA [K01979]
  131865350: small subunit 18S ribosomal RNA [K01979]
  131865351: small subunit 18S ribosomal RNA [K01979]
  131865353: small subunit 18S ribosomal RNA [K01979]
  131865404: small subunit 18S ribosomal RNA [K01979]
  131865405: small subunit 18S ribosomal RNA [K01979]
  131865406: small subunit 18S ribosomal RNA [K01979]
  131865407: small subunit 18S ribosomal RNA [K01979]
  131865408: small subunit 18S ribosomal RNA [K01979]
  131865409: small subunit 18S ribosomal RNA [K01979]
  131865410: small subunit 18S ribosomal RNA [K01979]
  131865412: small subunit 18S ribosomal RNA [K01979]
  131865413: small subunit 18S ribosomal RNA [K01979]
  131865414: small subunit 18S ribosomal RNA [K01979]
  131865415: small subunit 18S ribosomal RNA [K01979]
  131865416: small subunit 18S ribosomal RNA [K01979]
  131865439: small subunit 18S ribosomal RNA [K01979]
  131865440: small subunit 18S ribosomal RNA [K01979]
  131865441: small subunit 18S ribosomal RNA [K01979]
  131865442: small subunit 18S ribosomal RNA [K01979]
  131865444: small subunit 18S ribosomal RNA [K01979]
  131865445: small subunit 18S ribosomal RNA [K01979]
  131865446: small subunit 18S ribosomal RNA [K01979]
  131865447: small subunit 18S ribosomal RNA [K01979]
  131865448: small subunit 18S ribosomal RNA [K01979]
  131865449: small subunit 18S ribosomal RNA [K01979]
  131865463: small subunit 18S ribosomal RNA [K01979]
  131865464: small subunit 18S ribosomal RNA [K01979]
  131865465: small subunit 18S ribosomal RNA [K01979]
  131865466: small subunit 18S ribosomal RNA [K01979]
  131865467: small subunit 18S ribosomal RNA [K01979]
  131865522: small subunit 18S ribosomal RNA [K01979]
  131865523: small subunit 18S ribosomal RNA [K01979]
  131865525: small subunit 18S ribosomal RNA [K01979]
  131865526: small subunit 18S ribosomal RNA [K01979]
  131865527: small subunit 18S ribosomal RNA [K01979]
  131865528: small subunit 18S ribosomal RNA [K01979]
  131865529: small subunit 18S ribosomal RNA [K01979]
  131865577: small subunit 18S ribosomal RNA [K01979]
  131865578: small subunit 18S ribosomal RNA [K01979]
  131865580: small subunit 18S ribosomal RNA [K01979]
  131865581: small subunit 18S ribosomal RNA [K01979]
  131865582: small subunit 18S ribosomal RNA [K01979]
  131865583: small subunit 18S ribosomal RNA [K01979]
  131865584: small subunit 18S ribosomal RNA [K01979]
  131865585: small subunit 18S ribosomal RNA [K01979]
  131865586: small subunit 18S ribosomal RNA [K01979]
  131865588: small subunit 18S ribosomal RNA [K01979]
  131865589: small subunit 18S ribosomal RNA [K01979]
  131865590: small subunit 18S ribosomal RNA [K01979]
  131865591: small subunit 18S ribosomal RNA [K01979]
  131865641: small subunit 18S ribosomal RNA [K01979]
  131865642: small subunit 18S ribosomal RNA [K01979]
  131865643: small subunit 18S ribosomal RNA [K01979]
  131865644: small subunit 18S ribosomal RNA [K01979]
  131865645: small subunit 18S ribosomal RNA [K01979]
  131865646: small subunit 18S ribosomal RNA [K01979]
  131865647: small subunit 18S ribosomal RNA [K01979]
  131865649: small subunit 18S ribosomal RNA [K01979]
  131865650: small subunit 18S ribosomal RNA [K01979]
  131865651: small subunit 18S ribosomal RNA [K01979]
  131865652: small subunit 18S ribosomal RNA [K01979]
  131865653: small subunit 18S ribosomal RNA [K01979]
  131865738: small subunit 18S ribosomal RNA [K01979]
  131865739: small subunit 18S ribosomal RNA [K01979]
  131865740: small subunit 18S ribosomal RNA [K01979]
  131865741: small subunit 18S ribosomal RNA [K01979]
  131865743: small subunit 18S ribosomal RNA [K01979]
  131865744: small subunit 18S ribosomal RNA [K01979]
  131865745: small subunit 18S ribosomal RNA [K01979]
  131865746: small subunit 18S ribosomal RNA [K01979]
  131865747: small subunit 18S ribosomal RNA [K01979]
  131865748: small subunit 18S ribosomal RNA [K01979]
  131865750: small subunit 18S ribosomal RNA [K01979]
  131865751: small subunit 18S ribosomal RNA [K01979]
  131865752: small subunit 18S ribosomal RNA [K01979]
  131865753: small subunit 18S ribosomal RNA [K01979]
  131865811: small subunit 18S ribosomal RNA [K01979]
  131865813: small subunit 18S ribosomal RNA [K01979]
  131865814: small subunit 18S ribosomal RNA [K01979]
  131865815: small subunit 18S ribosomal RNA [K01979]
  131865816: small subunit 18S ribosomal RNA [K01979]
  131865817: small subunit 18S ribosomal RNA [K01979]
  131865818: small subunit 18S ribosomal RNA [K01979]
  131865819: small subunit 18S ribosomal RNA [K01979]
  131865820: small subunit 18S ribosomal RNA [K01979]
  131865822: small subunit 18S ribosomal RNA [K01979]
  131865823: small subunit 18S ribosomal RNA [K01979]
  131865824: small subunit 18S ribosomal RNA [K01979]
  131865825: small subunit 18S ribosomal RNA [K01979]
  131865826: small subunit 18S ribosomal RNA [K01979]
  131865906: small subunit 18S ribosomal RNA [K01979]
  131865907: small subunit 18S ribosomal RNA [K01979]
  131865909: small subunit 18S ribosomal RNA [K01979]
  131865910: small subunit 18S ribosomal RNA [K01979]
  131865911: small subunit 18S ribosomal RNA [K01979]
  131865912: small subunit 18S ribosomal RNA [K01979]
  131865913: small subunit 18S ribosomal RNA [K01979]
  131865914: small subunit 18S ribosomal RNA [K01979]
  131865915: small subunit 18S ribosomal RNA [K01979]
  131865916: small subunit 18S ribosomal RNA [K01979]
  131865917: small subunit 18S ribosomal RNA [K01979]
  131865918: small subunit 18S ribosomal RNA [K01979]
  131865920: small subunit 18S ribosomal RNA [K01979]
  131865971: small subunit 18S ribosomal RNA [K01979]
  131865972: small subunit 18S ribosomal RNA [K01979]
  131865973: small subunit 18S ribosomal RNA [K01979]
  131865974: small subunit 18S ribosomal RNA [K01979]
  131865975: small subunit 18S ribosomal RNA [K01979]
  131865976: small subunit 18S ribosomal RNA [K01979]
  131865977: small subunit 18S ribosomal RNA [K01979]
  131865978: small subunit 18S ribosomal RNA [K01979]
  131865979: small subunit 18S ribosomal RNA [K01979]
  131865980: small subunit 18S ribosomal RNA [K01979]
  131865982: small subunit 18S ribosomal RNA [K01979]
  131865983: small subunit 18S ribosomal RNA [K01979]
  131865984: small subunit 18S ribosomal RNA [K01979]
  131866033: small subunit 18S ribosomal RNA [K01979]
  131866034: small subunit 18S ribosomal RNA [K01979]
  131866035: small subunit 18S ribosomal RNA [K01979]
  131866036: small subunit 18S ribosomal RNA [K01979]
  131866037: small subunit 18S ribosomal RNA [K01979]
  131866038: small subunit 18S ribosomal RNA [K01979]
  131866039: small subunit 18S ribosomal RNA [K01979]
  131866040: small subunit 18S ribosomal RNA [K01979]
  131866042: small subunit 18S ribosomal RNA [K01979]
  131866043: small subunit 18S ribosomal RNA [K01979]
  131866044: small subunit 18S ribosomal RNA [K01979]
  131866093: small subunit 18S ribosomal RNA [K01979]
  131866094: small subunit 18S ribosomal RNA [K01979]
  131866095: small subunit 18S ribosomal RNA [K01979]
  131866096: small subunit 18S ribosomal RNA [K01979]
  131866097: small subunit 18S ribosomal RNA [K01979]
  131866098: small subunit 18S ribosomal RNA [K01979]
  131866099: small subunit 18S ribosomal RNA [K01979]
  131866101: small subunit 18S ribosomal RNA [K01979]
  131866102: small subunit 18S ribosomal RNA [K01979]
  131866103: small subunit 18S ribosomal RNA [K01979]
  131866150: small subunit 18S ribosomal RNA [K01979]
  131866151: small subunit 18S ribosomal RNA [K01979]
  131866152: small subunit 18S ribosomal RNA [K01979]
  131866154: small subunit 18S ribosomal RNA [K01979]
  131866156: small subunit 18S ribosomal RNA [K01979]
  131866157: small subunit 18S ribosomal RNA [K01979]
  131866158: small subunit 18S ribosomal RNA [K01979]
  131866199: small subunit 18S ribosomal RNA [K01979]
  131866201: small subunit 18S ribosomal RNA [K01979]
  131866202: small subunit 18S ribosomal RNA [K01979]
  131866203: small subunit 18S ribosomal RNA [K01979]
  131866204: small subunit 18S ribosomal RNA [K01979]
  131866205: small subunit 18S ribosomal RNA [K01979]
  131866206: small subunit 18S ribosomal RNA [K01979]
  131866207: small subunit 18S ribosomal RNA [K01979]
  131866208: small subunit 18S ribosomal RNA [K01979]
  131866209: small subunit 18S ribosomal RNA [K01979]
  131866210: small subunit 18S ribosomal RNA [K01979]
  131866264: small subunit 18S ribosomal RNA [K01979]
  131866265: small subunit 18S ribosomal RNA [K01979]
  131866267: small subunit 18S ribosomal RNA [K01979]
  131866268: small subunit 18S ribosomal RNA [K01979]
  131866269: small subunit 18S ribosomal RNA [K01979]
  131866270: small subunit 18S ribosomal RNA [K01979]
  131866271: small subunit 18S ribosomal RNA [K01979]
  131866272: small subunit 18S ribosomal RNA [K01979]
  131866273: small subunit 18S ribosomal RNA [K01979]
  131866274: small subunit 18S ribosomal RNA [K01979]
  131866275: small subunit 18S ribosomal RNA [K01979]
  131866276: small subunit 18S ribosomal RNA [K01979]
  131866321: small subunit 18S ribosomal RNA [K01979]
  131866322: small subunit 18S ribosomal RNA [K01979]
  131866323: small subunit 18S ribosomal RNA [K01979]
  131866324: small subunit 18S ribosomal RNA [K01979]
  131866325: small subunit 18S ribosomal RNA [K01979]
  131866326: small subunit 18S ribosomal RNA [K01979]
  131866328: small subunit 18S ribosomal RNA [K01979]
  131866329: small subunit 18S ribosomal RNA [K01979]
  131866330: small subunit 18S ribosomal RNA [K01979]
  131866331: small subunit 18S ribosomal RNA [K01979]
  131866332: small subunit 18S ribosomal RNA [K01979]
  131866333: small subunit 18S ribosomal RNA [K01979]
  131866334: small subunit 18S ribosomal RNA [K01979]
  131866335: small subunit 18S ribosomal RNA [K01979]
  131866380: small subunit 18S ribosomal RNA [K01979]
  131866381: small subunit 18S ribosomal RNA [K01979]
  131866382: small subunit 18S ribosomal RNA [K01979]
  131866383: small subunit 18S ribosomal RNA [K01979]
  131866385: small subunit 18S ribosomal RNA [K01979]
  131866386: small subunit 18S ribosomal RNA [K01979]
  131866387: small subunit 18S ribosomal RNA [K01979]
  131866388: small subunit 18S ribosomal RNA [K01979]
  131866389: small subunit 18S ribosomal RNA [K01979]
  131866390: small subunit 18S ribosomal RNA [K01979]
  131866391: small subunit 18S ribosomal RNA [K01979]
  131866392: small subunit 18S ribosomal RNA [K01979]
  131866406: small subunit 18S ribosomal RNA [K01979]
  131866457: small subunit 18S ribosomal RNA [K01979]
  131866458: small subunit 18S ribosomal RNA [K01979]
  131866459: small subunit 18S ribosomal RNA [K01979]
  131866461: small subunit 18S ribosomal RNA [K01979]
  131866462: small subunit 18S ribosomal RNA [K01979]
  131866463: small subunit 18S ribosomal RNA [K01979]
  131866464: small subunit 18S ribosomal RNA [K01979]
  131866465: small subunit 18S ribosomal RNA [K01979]
  131866506: small subunit 18S ribosomal RNA [K01979]
  131866507: small subunit 18S ribosomal RNA [K01979]
  131866508: small subunit 18S ribosomal RNA [K01979]
  131866509: small subunit 18S ribosomal RNA [K01979]
  131866510: small subunit 18S ribosomal RNA [K01979]
  131866511: small subunit 18S ribosomal RNA [K01979]
  131866512: small subunit 18S ribosomal RNA [K01979]
  131866513: small subunit 18S ribosomal RNA [K01979]
  131866515: small subunit 18S ribosomal RNA [K01979]
  131866516: small subunit 18S ribosomal RNA [K01979]
  131866517: small subunit 18S ribosomal RNA [K01979]
  131866518: small subunit 18S ribosomal RNA [K01979]
  131866519: small subunit 18S ribosomal RNA [K01979]
  131866579: small subunit 18S ribosomal RNA [K01979]
  131866580: small subunit 18S ribosomal RNA [K01979]
  131866581: small subunit 18S ribosomal RNA [K01979]
  131866582: small subunit 18S ribosomal RNA [K01979]
  131866583: small subunit 18S ribosomal RNA [K01979]
  131866584: small subunit 18S ribosomal RNA [K01979]
  131866585: small subunit 18S ribosomal RNA [K01979]
  131866586: small subunit 18S ribosomal RNA [K01979]
  131866588: small subunit 18S ribosomal RNA [K01979]
  131866589: small subunit 18S ribosomal RNA [K01979]
  131866625: small subunit 18S ribosomal RNA [K01979]
  131866626: small subunit 18S ribosomal RNA [K01979]
  131866628: small subunit 18S ribosomal RNA [K01979]
  131866629: small subunit 18S ribosomal RNA [K01979]
  131866630: small subunit 18S ribosomal RNA [K01979]
  131866631: small subunit 18S ribosomal RNA [K01979]
  131866632: small subunit 18S ribosomal RNA [K01979]
  131866633: small subunit 18S ribosomal RNA [K01979]
  131866634: small subunit 18S ribosomal RNA [K01979]
  131866690: small subunit 18S ribosomal RNA [K01979]
  131866691: small subunit 18S ribosomal RNA [K01979]
  131866692: small subunit 18S ribosomal RNA [K01979]
  131866693: small subunit 18S ribosomal RNA [K01979]
  131866694: small subunit 18S ribosomal RNA [K01979]
  131866695: small subunit 18S ribosomal RNA [K01979]
  131866696: small subunit 18S ribosomal RNA [K01979]
  131866697: small subunit 18S ribosomal RNA [K01979]
  131866699: small subunit 18S ribosomal RNA [K01979]
  131866700: small subunit 18S ribosomal RNA [K01979]
  131866701: small subunit 18S ribosomal RNA [K01979]
  131866748: small subunit 18S ribosomal RNA [K01979]
  131866749: small subunit 18S ribosomal RNA [K01979]
  131866750: small subunit 18S ribosomal RNA [K01979]
  131866751: small subunit 18S ribosomal RNA [K01979]
  131866752: small subunit 18S ribosomal RNA [K01979]
  131866753: small subunit 18S ribosomal RNA [K01979]
  131866754: small subunit 18S ribosomal RNA [K01979]
  131866755: small subunit 18S ribosomal RNA [K01979]
  131866756: small subunit 18S ribosomal RNA [K01979]
  131866758: small subunit 18S ribosomal RNA [K01979]
  131866759: small subunit 18S ribosomal RNA [K01979]
  131866793: small subunit 18S ribosomal RNA [K01979]
  131866794: small subunit 18S ribosomal RNA [K01979]
  131866795: small subunit 18S ribosomal RNA [K01979]
  131866796: small subunit 18S ribosomal RNA [K01979]
  131866797: small subunit 18S ribosomal RNA [K01979]
  131866798: small subunit 18S ribosomal RNA [K01979]
  131866799: small subunit 18S ribosomal RNA [K01979]
  131866801: small subunit 18S ribosomal RNA [K01979]
  131866802: small subunit 18S ribosomal RNA [K01979]
  131866803: small subunit 18S ribosomal RNA [K01979]
  131866804: small subunit 18S ribosomal RNA [K01979]
  131866805: small subunit 18S ribosomal RNA [K01979]
  131866806: small subunit 18S ribosomal RNA [K01979]
  131866807: small subunit 18S ribosomal RNA [K01979]
  131866848: small subunit 18S ribosomal RNA [K01979]
  131866849: small subunit 18S ribosomal RNA [K01979]
  131866850: small subunit 18S ribosomal RNA [K01979]
  131866851: small subunit 18S ribosomal RNA [K01979]
  131866853: small subunit 18S ribosomal RNA [K01979]
  131866854: small subunit 18S ribosomal RNA [K01979]
  131866855: small subunit 18S ribosomal RNA [K01979]
  131866856: small subunit 18S ribosomal RNA [K01979]
  131866857: small subunit 18S ribosomal RNA [K01979]
  131866858: small subunit 18S ribosomal RNA [K01979]
  131866900: small subunit 18S ribosomal RNA [K01979]
  131866901: small subunit 18S ribosomal RNA [K01979]
  131866903: small subunit 18S ribosomal RNA [K01979]
  131866904: small subunit 18S ribosomal RNA [K01979]
  131866905: small subunit 18S ribosomal RNA [K01979]
  131866906: small subunit 18S ribosomal RNA [K01979]
  131866907: small subunit 18S ribosomal RNA [K01979]
  131866908: small subunit 18S ribosomal RNA [K01979]
  131866948: small subunit 18S ribosomal RNA [K01979]
  131866949: small subunit 18S ribosomal RNA [K01979]
  131866950: small subunit 18S ribosomal RNA [K01979]
  131866951: small subunit 18S ribosomal RNA [K01979]
  131866952: small subunit 18S ribosomal RNA [K01979]
  131866954: small subunit 18S ribosomal RNA [K01979]
  131866955: small subunit 18S ribosomal RNA [K01979]
  131866956: small subunit 18S ribosomal RNA [K01979]
  131866957: small subunit 18S ribosomal RNA [K01979]
  131866958: small subunit 18S ribosomal RNA [K01979]
  131866959: small subunit 18S ribosomal RNA [K01979]
  131867005: small subunit 18S ribosomal RNA [K01979]
  131867006: small subunit 18S ribosomal RNA [K01979]
  131867007: small subunit 18S ribosomal RNA [K01979]
  131867008: small subunit 18S ribosomal RNA [K01979]
  131867010: small subunit 18S ribosomal RNA [K01979]
  131867011: small subunit 18S ribosomal RNA [K01979]
  131867012: small subunit 18S ribosomal RNA [K01979]
  131867013: small subunit 18S ribosomal RNA [K01979]
  131867014: small subunit 18S ribosomal RNA [K01979]
  131867015: small subunit 18S ribosomal RNA [K01979]
  131867016: small subunit 18S ribosomal RNA [K01979]
  131867054: small subunit 18S ribosomal RNA [K01979]
  131867055: small subunit 18S ribosomal RNA [K01979]
  131867056: small subunit 18S ribosomal RNA [K01979]
  131867057: small subunit 18S ribosomal RNA [K01979]
  131867058: small subunit 18S ribosomal RNA [K01979]
  131867060: small subunit 18S ribosomal RNA [K01979]
  131867062: small subunit 18S ribosomal RNA [K01979]
  131867063: small subunit 18S ribosomal RNA [K01979]
  131867064: small subunit 18S ribosomal RNA [K01979]
  131867065: small subunit 18S ribosomal RNA [K01979]
  131867109: small subunit 18S ribosomal RNA [K01979]
  131867110: small subunit 18S ribosomal RNA [K01979]
  131867111: small subunit 18S ribosomal RNA [K01979]
  131867113: small subunit 18S ribosomal RNA [K01979]
  131867114: small subunit 18S ribosomal RNA [K01979]
  131867115: small subunit 18S ribosomal RNA [K01979]
  131867116: small subunit 18S ribosomal RNA [K01979]
  131867117: small subunit 18S ribosomal RNA [K01979]
  131867118: small subunit 18S ribosomal RNA [K01979]
  131867158: small subunit 18S ribosomal RNA [K01979]
  131867159: small subunit 18S ribosomal RNA [K01979]
  131867160: small subunit 18S ribosomal RNA [K01979]
  131867161: small subunit 18S ribosomal RNA [K01979]
  131867162: small subunit 18S ribosomal RNA [K01979]
  131867163: small subunit 18S ribosomal RNA [K01979]
  131867164: small subunit 18S ribosomal RNA [K01979]
  131867166: small subunit 18S ribosomal RNA [K01979]
  131867167: small subunit 18S ribosomal RNA [K01979]
  131867169: small subunit 18S ribosomal RNA [K01979]
  131867170: small subunit 18S ribosomal RNA [K01979]
  131867171: small subunit 18S ribosomal RNA [K01979]
  131867256: small subunit 18S ribosomal RNA [K01979]
  131867257: small subunit 18S ribosomal RNA [K01979]
  131867258: small subunit 18S ribosomal RNA [K01979]
  131867259: small subunit 18S ribosomal RNA [K01979]
  131867260: small subunit 18S ribosomal RNA [K01979]
  131867261: small subunit 18S ribosomal RNA [K01979]
  131867263: small subunit 18S ribosomal RNA [K01979]
  131867291: small subunit 18S ribosomal RNA [K01979]
  131867292: small subunit 18S ribosomal RNA [K01979]
  131867293: small subunit 18S ribosomal RNA [K01979]
  131867294: small subunit 18S ribosomal RNA [K01979]
  131867295: small subunit 18S ribosomal RNA [K01979]
  131867296: small subunit 18S ribosomal RNA [K01979]
  131867297: small subunit 18S ribosomal RNA [K01979]
  131867298: small subunit 18S ribosomal RNA [K01979]
  131867299: small subunit 18S ribosomal RNA [K01979]
  131867300: small subunit 18S ribosomal RNA [K01979]
  131867302: small subunit 18S ribosomal RNA [K01979]
  131867303: small subunit 18S ribosomal RNA [K01979]
  131867346: small subunit 18S ribosomal RNA [K01979]
  131867347: small subunit 18S ribosomal RNA [K01979]
  131867348: small subunit 18S ribosomal RNA [K01979]
  131867349: small subunit 18S ribosomal RNA [K01979]
  131867351: small subunit 18S ribosomal RNA [K01979]
  131867352: small subunit 18S ribosomal RNA [K01979]
  131867353: small subunit 18S ribosomal RNA [K01979]
  131867354: small subunit 18S ribosomal RNA [K01979]
  131867406: small subunit 18S ribosomal RNA [K01979]
  131867407: small subunit 18S ribosomal RNA [K01979]
  131867408: small subunit 18S ribosomal RNA [K01979]
  131867409: small subunit 18S ribosomal RNA [K01979]
  131867410: small subunit 18S ribosomal RNA [K01979]
  131867411: small subunit 18S ribosomal RNA [K01979]
  131867412: small subunit 18S ribosomal RNA [K01979]
  131867413: small subunit 18S ribosomal RNA [K01979]
  131867414: small subunit 18S ribosomal RNA [K01979]
  131867450: small subunit 18S ribosomal RNA [K01979]
  131867451: small subunit 18S ribosomal RNA [K01979]
  131867452: small subunit 18S ribosomal RNA [K01979]
  131867453: small subunit 18S ribosomal RNA [K01979]
  131867454: small subunit 18S ribosomal RNA [K01979]
  131867455: small subunit 18S ribosomal RNA [K01979]
  131867456: small subunit 18S ribosomal RNA [K01979]
  131867457: small subunit 18S ribosomal RNA [K01979]
  131867459: small subunit 18S ribosomal RNA [K01979]
  131867460: small subunit 18S ribosomal RNA [K01979]
  131867508: small subunit 18S ribosomal RNA [K01979]
  131867510: small subunit 18S ribosomal RNA [K01979]
  131867511: small subunit 18S ribosomal RNA [K01979]
  131867512: small subunit 18S ribosomal RNA [K01979]
  131867513: small subunit 18S ribosomal RNA [K01979]
  131867514: small subunit 18S ribosomal RNA [K01979]
  131867515: small subunit 18S ribosomal RNA [K01979]
  131867516: small subunit 18S ribosomal RNA [K01979]
  131867517: small subunit 18S ribosomal RNA [K01979]
  131867548: small subunit 18S ribosomal RNA [K01979]
  131867549: small subunit 18S ribosomal RNA [K01979]
  131867550: small subunit 18S ribosomal RNA [K01979]
  131867551: small subunit 18S ribosomal RNA [K01979]
  131867552: small subunit 18S ribosomal RNA [K01979]
  131867553: small subunit 18S ribosomal RNA [K01979]
  131867554: small subunit 18S ribosomal RNA [K01979]
  131867555: small subunit 18S ribosomal RNA [K01979]
  131867556: small subunit 18S ribosomal RNA [K01979]
  131867557: small subunit 18S ribosomal RNA [K01979]
  131867559: small subunit 18S ribosomal RNA [K01979]
  131867597: small subunit 18S ribosomal RNA [K01979]
  131867598: small subunit 18S ribosomal RNA [K01979]
  131867599: small subunit 18S ribosomal RNA [K01979]
  131867600: small subunit 18S ribosomal RNA [K01979]
  131867601: small subunit 18S ribosomal RNA [K01979]
  131867602: small subunit 18S ribosomal RNA [K01979]
  131867603: small subunit 18S ribosomal RNA [K01979]
  131867604: small subunit 18S ribosomal RNA [K01979]
  131867606: small subunit 18S ribosomal RNA [K01979]
  131867607: small subunit 18S ribosomal RNA [K01979]
  131867654: small subunit 18S ribosomal RNA [K01979]
  131867655: small subunit 18S ribosomal RNA [K01979]
  131867656: small subunit 18S ribosomal RNA [K01979]
  131867657: small subunit 18S ribosomal RNA [K01979]
  131867658: small subunit 18S ribosomal RNA [K01979]
  131867659: small subunit 18S ribosomal RNA [K01979]
  131867660: small subunit 18S ribosomal RNA [K01979]
  131867661: small subunit 18S ribosomal RNA [K01979]
  131867695: small subunit 18S ribosomal RNA [K01979]
  131867696: small subunit 18S ribosomal RNA [K01979]
  131867697: small subunit 18S ribosomal RNA [K01979]
  131867698: small subunit 18S ribosomal RNA [K01979]
  131867699: small subunit 18S ribosomal RNA [K01979]
  131867700: small subunit 18S ribosomal RNA [K01979]
  131867701: small subunit 18S ribosomal RNA [K01979]
  131867702: small subunit 18S ribosomal RNA [K01979]
  131867703: small subunit 18S ribosomal RNA [K01979]
  131867705: small subunit 18S ribosomal RNA [K01979]
  131867760: small subunit 18S ribosomal RNA [K01979]
  131867761: small subunit 18S ribosomal RNA [K01979]
  131867762: small subunit 18S ribosomal RNA [K01979]
  131867763: small subunit 18S ribosomal RNA [K01979]
  131867764: small subunit 18S ribosomal RNA [K01979]
  131867765: small subunit 18S ribosomal RNA [K01979]
  131867766: small subunit 18S ribosomal RNA [K01979]
  131867767: small subunit 18S ribosomal RNA [K01979]
  131867768: small subunit 18S ribosomal RNA [K01979]
  131867770: small subunit 18S ribosomal RNA [K01979]
  131867806: small subunit 18S ribosomal RNA [K01979]
  131867807: small subunit 18S ribosomal RNA [K01979]
  131867808: small subunit 18S ribosomal RNA [K01979]
  131867809: small subunit 18S ribosomal RNA [K01979]
  131867810: small subunit 18S ribosomal RNA [K01979]
  131867811: small subunit 18S ribosomal RNA [K01979]
  131867812: small subunit 18S ribosomal RNA [K01979]
  131867813: small subunit 18S ribosomal RNA [K01979]
  131867814: small subunit 18S ribosomal RNA [K01979]
  131867851: small subunit 18S ribosomal RNA [K01979]
  131867852: small subunit 18S ribosomal RNA [K01979]
  131867853: small subunit 18S ribosomal RNA [K01979]
  131867854: small subunit 18S ribosomal RNA [K01979]
  131867855: small subunit 18S ribosomal RNA [K01979]
  131867856: small subunit 18S ribosomal RNA [K01979]
  131867857: small subunit 18S ribosomal RNA [K01979]
  131867858: small subunit 18S ribosomal RNA [K01979]
  131867859: small subunit 18S ribosomal RNA [K01979]
  131867905: small subunit 18S ribosomal RNA [K01979]
  131867906: small subunit 18S ribosomal RNA [K01979]
  131867907: small subunit 18S ribosomal RNA [K01979]
  131867908: small subunit 18S ribosomal RNA [K01979]
  131867909: small subunit 18S ribosomal RNA [K01979]
  131867910: small subunit 18S ribosomal RNA [K01979]
  131867911: small subunit 18S ribosomal RNA [K01979]
  131867912: small subunit 18S ribosomal RNA [K01979]
  131867913: small subunit 18S ribosomal RNA [K01979]
  131867950: small subunit 18S ribosomal RNA [K01979]
  131867951: small subunit 18S ribosomal RNA [K01979]
  131867952: small subunit 18S ribosomal RNA [K01979]
  131867953: small subunit 18S ribosomal RNA [K01979]
  131867954: small subunit 18S ribosomal RNA [K01979]
  131867955: small subunit 18S ribosomal RNA [K01979]
  131867956: small subunit 18S ribosomal RNA [K01979]
  131867957: small subunit 18S ribosomal RNA [K01979]
  131868000: small subunit 18S ribosomal RNA [K01979]
  131868002: small subunit 18S ribosomal RNA [K01979]
  131868003: small subunit 18S ribosomal RNA [K01979]
  131868004: small subunit 18S ribosomal RNA [K01979]
  131868005: small subunit 18S ribosomal RNA [K01979]
  131868006: small subunit 18S ribosomal RNA [K01979]
  131868060: small subunit 18S ribosomal RNA [K01979]
  131868061: small subunit 18S ribosomal RNA [K01979]
  131868063: small subunit 18S ribosomal RNA [K01979]
  131868064: small subunit 18S ribosomal RNA [K01979]
  131868065: small subunit 18S ribosomal RNA [K01979]
  131868066: small subunit 18S ribosomal RNA [K01979]
  131868067: small subunit 18S ribosomal RNA [K01979]
  131868068: small subunit 18S ribosomal RNA [K01979]
  131868069: small subunit 18S ribosomal RNA [K01979]
  131868113: small subunit 18S ribosomal RNA [K01979]
  131868115: small subunit 18S ribosomal RNA [K01979]
  131868116: small subunit 18S ribosomal RNA [K01979]
  131868117: small subunit 18S ribosomal RNA [K01979]
  131868118: small subunit 18S ribosomal RNA [K01979]
  131868119: small subunit 18S ribosomal RNA [K01979]
  131868154: small subunit 18S ribosomal RNA [K01979]
  131868155: small subunit 18S ribosomal RNA [K01979]
  131868156: small subunit 18S ribosomal RNA [K01979]
  131868157: small subunit 18S ribosomal RNA [K01979]
  131868158: small subunit 18S ribosomal RNA [K01979]
  131868159: small subunit 18S ribosomal RNA [K01979]
  131868160: small subunit 18S ribosomal RNA [K01979]
  131868191: small subunit 18S ribosomal RNA [K01979]
  131868193: small subunit 18S ribosomal RNA [K01979]
  131868194: small subunit 18S ribosomal RNA [K01979]
  131868195: small subunit 18S ribosomal RNA [K01979]
  131868196: small subunit 18S ribosomal RNA [K01979]
  131868197: small subunit 18S ribosomal RNA [K01979]
  131868198: small subunit 18S ribosomal RNA [K01979]
  131868199: small subunit 18S ribosomal RNA [K01979]
  131868200: small subunit 18S ribosomal RNA [K01979]
  131868233: small subunit 18S ribosomal RNA [K01979]
  131868235: small subunit 18S ribosomal RNA [K01979]
  131868236: small subunit 18S ribosomal RNA [K01979]
  131868237: small subunit 18S ribosomal RNA [K01979]
  131868238: small subunit 18S ribosomal RNA [K01979]
  131868239: small subunit 18S ribosomal RNA [K01979]
  131868240: small subunit 18S ribosomal RNA [K01979]
  131868241: small subunit 18S ribosomal RNA [K01979]
  131868242: small subunit 18S ribosomal RNA [K01979]
  131868297: small subunit 18S ribosomal RNA [K01979]
  131868298: small subunit 18S ribosomal RNA [K01979]
  131868299: small subunit 18S ribosomal RNA [K01979]
  131868300: small subunit 18S ribosomal RNA [K01979]
  131868302: small subunit 18S ribosomal RNA [K01979]
  131868303: small subunit 18S ribosomal RNA [K01979]
  131868304: small subunit 18S ribosomal RNA [K01979]
  131868305: small subunit 18S ribosomal RNA [K01979]
  131868306: small subunit 18S ribosomal RNA [K01979]
  131868307: small subunit 18S ribosomal RNA [K01979]
  131868341: small subunit 18S ribosomal RNA [K01979]
